XMP biosynthesis via de novo pathway in Liquorilactobacillus vini DSM 20605

Class: Purine metabolism. Proteins placed by automatic annotation (unreviewed entries).

Sub-pathway: XMP from IMP
Step 1 of 1: IMP dehydrogenase (EC 1.1.1.205). Genes: guaB (FD21_GL002040, A0A0R2BYH7)
  IMP + NAD(+) + H2O = XMP + NADH + H(+) [RHEA:11708]
